Receptor: igdcc4
Organism: Xenopus tropicalis

Ligands in cell-cell communication lists:
- wfikkn2: listed by ConnectomeDB2025; inferred from the human pair; PMID 32822567, 37398498